Organism: Epichloe festucae Fl1. Proteins placed by automatic annotation (unreviewed entries).

Other members. Genes: C2857_000764 (A0A7S9PUT1)

Pathway: IMP biosynthesis via salvage pathway (purine metabolism) in Epichloe festucae Fl1.
